Downstream signaling events of B Cell Receptor (BCR)

Organism: Drosophila melanogaster
Source: Reactome R-DME-1168372

Inferred computationally, by protein orthology, from the curated human pathway; names of forms and residue numbers follow that pathway's proteins.

Evidence (PubMed): 19909372, 17052215

Parent pathway: B Cell Activation
Contains the pathways:
- Calcineurin activates NFAT
- Activation of NF-kappaB in B cells

Genes (sub-pathways included) (60): CG31960, CanA-14F, CanA1, CanB2, Cul1, Dif, Fkbp12, IKKbeta, Lis-1, NFAT, Pkc53E, Pp2B-14D, Prosalpha1, Prosalpha2, Prosalpha3, Prosalpha4, Prosalpha4T1, Prosalpha4T2, Prosalpha5, Prosalpha6, Prosalpha7, Prosbeta1, Prosbeta2, Prosbeta3, Prosbeta4, Prosbeta5, Prosbeta7, Rel, RpL40, RpS27A, Rpn1, Rpn11, Rpn12, Rpn13, Rpn2, Rpn3, Rpn5, Rpn6, Rpn7, Rpn8, Rpn9, Rpt1, Rpt2, Rpt3, Rpt4, Rpt5, Rpt6, SkpA, TpnC25D, TpnC4, TpnC41C, TpnC47D, TpnC73F, Ubi-p5E, Ubi-p63E, azot, cact, dl, inaC, key